Glycine cleavage in Nicoliella spurrieriana SGEP1 A5

Genome GCF_023380205.1 (Bacilli); 1 of 5 orthologous groups present.

- Lpd, Dihydrolipoyl dehydrogenase (COG1249; EC 1.8.1.4): MOO44_RS00690 (WP_260115998.1, 445 aa), MOO44_RS03700 (WP_260117073.1, 450 aa), MOO44_RS04280 (WP_260117180.1, 442 aa), MOO44_RS04285 (WP_260117181.1, 446 aa)
Not found in this genome: GcvP1 (COG0403), GcvP2 (COG1003), GcvT (COG0404), GcvH (COG0509)
